Pyrimidine metabolism - Thiosulfativibrio zosterae
KEGG pathway tzo00240
Organism: Thiosulfativibrio zosterae (Prokaryotes > Bacteria > other Gammaproteobacteria > Thiosulfativibrio)
Projected from a reference pathway through KEGG orthologs, so not all of it need apply to this organism.
Class: Metabolism > Nucleotide metabolism

Pyrimidine deoxyribonucleotide biosynthesis, UDP => dTTP (module M00938, complete in this genome):
(1) UDP => dUDP. dUDP + Thioredoxin disulfide + H2O <=> Thioredoxin + UDP (R02018, EC 1.17.4.1). Catalysed by ribonucleoside-diphosphate reductase alpha chain: nrdA (THMIRHAT_06380); ribonucleoside-diphosphate reductase beta chain: nrdB (THMIRHAT_19010).
(2) dUDP <=> dUTP. ATP + dUDP <=> ADP + dUTP (R02331, EC 2.7.4.6). Catalysed by nucleoside-diphosphate kinase: ndk (THMIRHAT_07160).
(3) dUTP => dUMP. dUTP + H2O <=> dUMP + Diphosphate (R02100, EC 3.6.1.23). Catalysed by dUTP diphosphatase: dut (THMIRHAT_02970).
(4) dUMP => dTMP. dUMP + 5,10-Methylenetetrahydrofolate <=> Dihydrofolate + dTMP (R02101, EC 2.1.1.45). Catalysed by thymidylate synthase: thyA (THMIRHAT_06610).
(5) dTMP => dTDP. ATP + dTMP <=> ADP + dTDP (R02094, EC 2.7.4.9). Catalysed by dTMP kinase: tmk (THMIRHAT_15510).
(6) dTDP <=> dTTP. ATP + dTDP <=> ADP + dTTP (R02093, EC 2.7.4.6). Catalysed by nucleoside-diphosphate kinase: ndk.

Pyrimidine ribonucleotide biosynthesis, UMP => UDP/UTP,CDP/CTP (module M00052, complete in this genome):
(1) UMP <=> UDP. ATP + UMP <=> ADP + UDP (R00158, EC 2.7.4.22). Catalysed by uridylate kinase: pyrH (THMIRHAT_14000).
(2) UDP <=> UTP. ATP + UDP <=> ADP + UTP (R00156, EC 2.7.4.6). Catalysed by nucleoside-diphosphate kinase: ndk.
(3) UTP => CTP. ATP + UTP + Ammonia <=> ADP + Orthophosphate + CTP (R00571, EC 6.3.4.2). Catalysed by CTP synthase: pyrG (THMIRHAT_15230). Alternatively: ATP + UTP + L-Glutamine + H2O <=> ADP + Orthophosphate + CTP + L-Glutamate (R00573, EC 6.3.4.2). Catalysed by CTP synthase: pyrG.
(4) CTP <=> CDP. ATP + CDP <=> ADP + CTP (R00570, EC 2.7.4.6). Catalysed by nucleoside-diphosphate kinase: ndk.

Deoxyribonucleotide biosynthesis, ADP/GDP/CDP/UDP => dATP/dGTP/dCTP/dUTP (module M00053, complete in this genome):
(1) ADP => dADP. dADP + Thioredoxin disulfide + H2O <=> Thioredoxin + ADP (R02017, EC 1.17.4.1). Catalysed by ribonucleoside-diphosphate reductase alpha chain: nrdA; ribonucleoside-diphosphate reductase beta chain: nrdB.
(2) dADP => dATP. ATP + dADP <=> ADP + dATP (R01137, EC 2.7.4.6). Catalysed by nucleoside-diphosphate kinase: ndk.
(3) New starting compound: GDP => dGDP. dGDP + Thioredoxin disulfide + H2O <=> GDP + Thioredoxin (R02019, EC 1.17.4.1). Catalysed by ribonucleoside-diphosphate reductase alpha chain: nrdA; ribonucleoside-diphosphate reductase beta chain: nrdB.
(4) dGDP => dGTP. ATP + dGDP <=> ADP + dGTP (R01857, EC 2.7.4.6). Catalysed by nucleoside-diphosphate kinase: ndk.
(5) New starting compound: CDP => dCDP. dCDP + Thioredoxin disulfide + H2O <=> Thioredoxin + CDP (R02024, EC 1.17.4.1). Catalysed by ribonucleoside-diphosphate reductase alpha chain: nrdA; ribonucleoside-diphosphate reductase beta chain: nrdB.
(6) dCDP <=> dCTP. ATP + dCDP <=> ADP + dCTP (R02326, EC 2.7.4.6). Catalysed by nucleoside-diphosphate kinase: ndk.
(7) New starting compound: UDP => dUDP. Reaction R02018 (nrdA, nrdB), as in step 1 of module M00938.
(8) dUDP <=> dUTP. Reaction R02331 (ndk), as in step 2 of module M00938.

De novo pyrimidine biosynthesis, glutamine (+ PRPP) => UMP (module M00051, partly present):
(1) L-Glutamine => Carbamoyl phosphate. 2 ATP + L-Glutamine + HCO3- + H2O <=> 2 ADP + Orthophosphate + L-Glutamate + Carbamoyl phosphate (R00575, EC 6.3.5.5). Catalysed by carbamoyl-phosphate synthase large subunit: carB (THMIRHAT_16040); carbamoyl-phosphate synthase small subunit: carA (THMIRHAT_16050).
(2) Carbamoyl phosphate => N-Carbamoyl-L-aspartate. Carbamoyl phosphate + L-Aspartate <=> Orthophosphate + N-Carbamoyl-L-aspartate (R01397, EC 2.1.3.2). Catalysed by aspartate carbamoyltransferase catalytic subunit: pyrB (THMIRHAT_04920).
(3) N-Carbamoyl-L-aspartate <=> (S)-Dihydroorotate. (S)-Dihydroorotate + H2O <=> N-Carbamoyl-L-aspartate (R01993, EC 3.5.2.3). Catalysed by dihydroorotase: THMIRHAT_03210, pyrC (THMIRHAT_04910).
(4) (S)-Dihydroorotate <=> Orotate. (S)-Dihydroorotate + Quinone <=> Orotate + Hydroquinone (R01868, EC 1.3.5.2). Catalysed by dihydroorotate dehydrogenase: pyrD_1 (THMIRHAT_00810). Alternatively: (S)-Dihydroorotate + NAD+ <=> Orotate + H+ + NADH (R01869, EC 1.3.1.14). Catalysed by dihydroorotate dehydrogenase (NAD+) catalytic subunit: pyrD_2 (THMIRHAT_02470).
(5) Orotate + 5-Phospho-alpha-D-ribose 1-diphosphate <=> Orotidine 5'-phosphate. Orotidine 5'-phosphate + Diphosphate <=> Orotate + 5-Phospho-alpha-D-ribose 1-diphosphate (R01870, EC 2.4.2.10). Catalysed by orotate phosphoribosyltransferase: pyrE (THMIRHAT_03130).
(6) Orotidine 5'-phosphate => UMP. Orotidine 5'-phosphate <=> UMP + CO2 (R00965, EC 4.1.1.23). Catalysed by orotidine-5'-phosphate decarboxylase: pyrF (THMIRHAT_13280).

Further reactions:
* Uracil => UMP. UMP + Diphosphate <=> Uracil + 5-Phospho-alpha-D-ribose 1-diphosphate (R00966, EC 2.4.2.9). Catalysed by pyrimidine operon attenuation protein / uracil phosphoribosyltransferase: THMIRHAT_19000.
* UMP => Uridine. UMP + H2O <=> Uridine + Orthophosphate (R00963, EC 3.1.3.5). Catalysed by 5'/3'-nucleotidase: surE (THMIRHAT_15180).
* UMP => Uracil. UMP + H2O <=> Uracil + D-Ribose 5-phosphate (R12955, EC 3.2.2.10). Catalysed by pyrimidine/purine-5'-nucleotide nucleosidase: THMIRHAT_03260.
* Uridine <=> Uracil. Uridine + Orthophosphate <=> Uracil + alpha-D-Ribose 1-phosphate (R01876, EC 2.4.2.2). Catalysed by purine/pyrimidine-nucleoside phosphorylase: THMIRHAT_17540.
* dUMP => dUDP. ATP + dUMP <=> ADP + dUDP (R02098, EC 2.7.4.9). Catalysed by dTMP kinase: tmk.
* dUMP => Deoxyuridine. dUMP + H2O <=> Deoxyuridine + Orthophosphate (R02102, EC 3.1.3.5). Catalysed by 5'/3'-nucleotidase: surE.
* dTMP => Thymidine. dTMP + H2O <=> Thymidine + Orthophosphate (R01569, EC 3.1.3.5). Catalysed by 5'/3'-nucleotidase: surE.
* dTMP => Thymine. dTMP + H2O <=> Thymine + 2-Deoxy-D-ribose 1-phosphate (R12956, EC 3.2.2.10). Catalysed by pyrimidine/purine-5'-nucleotide nucleosidase: THMIRHAT_03260.
* Thymidine <=> Thymine + 2-Deoxy-D-ribose 1-phosphate. Thymidine + Orthophosphate <=> Thymine + 2-Deoxy-D-ribose 1-phosphate (R01570, EC 2.4.2.2). Catalysed by purine/pyrimidine-nucleoside phosphorylase: THMIRHAT_17540.
* dTTP => dTMP. dTTP + H2O <=> dTMP + Diphosphate (R11323, EC 3.6.1.-). Catalysed by nucleoside triphosphate pyrophosphatase: THMIRHAT_18280.
* UTP => UMP. UTP + H2O <=> UMP + Diphosphate (R00662, EC 3.6.1.-). Catalysed by nucleoside triphosphate pyrophosphatase: THMIRHAT_18280.
* CTP => CMP. CTP + H2O <=> CMP + Diphosphate (R00515, EC 3.6.1.-). Catalysed by nucleoside triphosphate pyrophosphatase: THMIRHAT_18280.
* CMP => Cytosine. CMP + H2O <=> Cytosine + D-Ribose 5-phosphate (R00510, EC 3.2.2.10). Catalysed by pyrimidine/purine-5'-nucleotide nucleosidase: THMIRHAT_03260.
* Cytosine => Uracil. Cytosine + H2O <=> Uracil + Ammonia (R00974, EC 3.5.4.1). Catalysed by cytosine/creatinine deaminase: codA (THMIRHAT_13870).
* Cytosine <=> Cytidine. Cytidine + Orthophosphate <=> Cytosine + alpha-D-Ribose 1-phosphate (R02296, EC 2.4.2.2). Catalysed by purine/pyrimidine-nucleoside phosphorylase: THMIRHAT_17540.
* CMP => Cytidine. CMP + H2O <=> Cytidine + Orthophosphate (R00511, EC 3.1.3.5). Catalysed by 5'/3'-nucleotidase: surE.
* CMP <=> CDP. ATP + CMP <=> ADP + CDP (R00512, EC 2.7.4.25). Catalysed by CMP/dCMP kinase: cmk (THMIRHAT_13320).
* dCMP => Deoxycytidine. dCMP + H2O <=> Deoxycytidine + Orthophosphate (R01664, EC 3.1.3.5). Catalysed by 5'/3'-nucleotidase: surE.
* dCMP <=> dCDP. ATP + dCMP <=> ADP + dCDP (R01665, EC 2.7.4.25). Catalysed by CMP/dCMP kinase: cmk.
* 2'-Deoxy-5-hydroxymethylcytidine-5'-diphosphate => 2'-Deoxy-5-hydroxymethylcytidine-5'-triphosphate. 2'-Deoxy-5-hydroxymethylcytidine-5'-diphosphate + ATP <=> 2'-Deoxy-5-hydroxymethylcytidine-5'-triphosphate + ADP (R00139, EC 2.7.4.6). Catalysed by nucleoside-diphosphate kinase: ndk.
* dCTP => dUTP. dCTP + H2O <=> dUTP + Ammonia (R02325, EC 3.5.4.13). Catalysed by dCTP deaminase: dcd (THMIRHAT_11330).
* 5-Methylcytosine => Thymine. 5-Methylcytosine + H2O <=> Thymine + Ammonia (R01411, EC 3.5.4.1). Catalysed by cytosine/creatinine deaminase: codA.
* 3'-UMP => Uridine. 3'-UMP + H2O <=> Uridine + Orthophosphate (R01877, EC 3.1.3.6). Catalysed by 5'/3'-nucleotidase: surE.
* 3'-CMP => Cytidine. 3'-CMP + H2O <=> Cytidine + Orthophosphate (R02370, EC 3.1.3.6). Catalysed by 5'/3'-nucleotidase: surE.

Compounds on the reference map, across all species:
UDP; DNA; RNA; CMP; CTP; L-Glutamine; UTP; Urea; beta-Alanine; UMP; Uracil; CDP; 5-Phospho-alpha-D-ribose 1-diphosphate; Carbamoyl phosphate; Thymine; Thymidine; 3-Oxopropanoate; dCMP; Orotate; Uridine; (S)-Dihydroorotate; dTDP; dTMP; dUMP; Cytosine; Malonate; 5,6-Dihydrouracil; N-Carbamoyl-L-aspartate; dCTP; dTTP; dUTP; Cytidine; Deoxyuridine; 2-Deoxy-D-ribose 1-phosphate; dCDP; Barbiturate; Deoxycytidine; 3',5'-Cyclic CMP; 3-Hydroxypropanoate; Orotidine 5'-phosphate; Pseudouridine 5'-phosphate; (R)-3-Amino-2-methylpropanoate; dUDP; 3'-UMP; Carbamate; Pseudouridine; Methylmalonate; 2',3'-Cyclic CMP; 2',3'-Cyclic UMP; 5-Methylcytosine; 3-Ureidopropionate; 5-Hydroxymethyldeoxycytidylate; 5-Methylbarbiturate; 3'-CMP; P1,P4-Bis(5'-uridyl) tetraphosphate; 2'-Deoxy-5-hydroxymethylcytidine-5'-diphosphate; 2'-Deoxy-5-hydroxymethylcytidine-5'-triphosphate; 3-Oxo-3-ureidopropanoate; (Z)-3-Ureidoacrylate peracid; (Z)-3-Peroxyaminoacrylate; Aminoacrylate; Ureidoacrylate; 3-Oxo-3-ureidoisobutyrate; (R)-5,6-Dihydrothymine; (R)-3-Ureidoisobutyrate; 3',5'-Cyclic UMP

Modules complete in this genome:
* Pyrimidine ribonucleotide biosynthesis, UMP => UDP/UTP,CDP/CTP (M00052)
* Deoxyribonucleotide biosynthesis, ADP/GDP/CDP/UDP => dATP/dGTP/dCTP/dUTP (M00053)
* Pyrimidine deoxyribonucleotide biosynthesis, UDP => dTTP (M00938)

Related pathways:
* Pentose phosphate pathway; Arginine biosynthesis; Alanine, aspartate and glutamate metabolism; Valine, leucine and isoleucine degradation; beta-Alanine metabolism
